A KEGG organism pathway
Organism: Citrobacter arsenatis (Prokaryotes > Bacteria > Enterobacteria > Citrobacter)
The steps and any description are KEGG's general ones. This genome's genes are matched to them by orthology.

Reactions
- L-Tyrosine <=> 3-(4-Hydroxyphenyl)pyruvate. L-Tyrosine + 2-Oxoglutarate <=> 3-(4-Hydroxyphenyl)pyruvate + L-Glutamate (R00734, EC 2.6.1.1, 2.6.1.57, 2.6.1.9). Catalysed by aspartate aminotransferase: E1B03_09780; histidinol-phosphate aminotransferase: hisC (E1B03_16895); aromatic-amino-acid transaminase: E1B03_02730.
- 4-Maleylacetoacetate <=> 4-Fumarylacetoacetate (R03181, EC 5.2.1.2). Catalysed by maleylacetoacetate isomerase: maiA (E1B03_17630).
- L-Tyrosine <=> Phenol. L-Tyrosine + H2O <=> Phenol + Pyruvate + Ammonia (R00728, EC 4.1.99.2). Catalysed by tyrosine phenol-lyase: E1B03_04065.
- 2,5-Dihydroxybenzoate => Maleylpyruvate. 2,5-Dihydroxybenzoate + Oxygen <=> Maleylpyruvate (R02656, EC 1.13.11.4). Catalysed by gentisate 1,2-dioxygenase: gtdA (E1B03_17640).
- 3-Fumarylpyruvate => Pyruvate + Fumarate. 3-Fumarylpyruvate + H2O <=> Fumarate + Pyruvate (R01085, EC 3.7.1.20). Catalysed by fumarylpyruvate hydrolase: E1B03_17635.
- Succinate semialdehyde => Succinate. Succinate semialdehyde + NAD+ + H2O <=> Succinate + NADH + H+ (R00713, EC 1.2.1.16). Catalysed by succinate-semialdehyde dehydrogenase / glutarate-semialdehyde dehydrogenase: gabD (E1B03_20430).
- Succinate semialdehyde => Succinate. Succinate semialdehyde + NADP+ + H2O <=> Succinate + NADPH + H+ (R00714, EC 1.2.1.16, 1.2.1.79). Catalysed by succinate-semialdehyde dehydrogenase / glutarate-semialdehyde dehydrogenase: gabD.
- (R)-3-(4-Hydroxyphenyl)lactate <=> 3-(4-Hydroxyphenyl)pyruvate. (R)-3-(4-Hydroxyphenyl)lactate + NAD+ <=> 3-(4-Hydroxyphenyl)pyruvate + NADH + H+ (R03337, EC 1.1.1.237). Catalysed by hydroxycarboxylate dehydrogenase B: E1B03_09210.
- (R)-3-(4-Hydroxyphenyl)lactate <=> 3-(4-Hydroxyphenyl)pyruvate. (R)-3-(4-Hydroxyphenyl)lactate + NADP+ <=> 3-(4-Hydroxyphenyl)pyruvate + NADPH + H+ (R03339, EC 1.1.1.237). Catalysed by hydroxycarboxylate dehydrogenase B: E1B03_09210.
- 3,4-Dihydroxyphenylethyleneglycol <=> 3,4-Dihydroxymandelaldehyde. 3,4-Dihydroxyphenylethyleneglycol + NAD+ <=> 3,4-Dihydroxymandelaldehyde + NADH + H+ (R04880, EC 1.1.1.1). Catalysed by alcohol dehydrogenase: fucO (E1B03_01875); S-(hydroxymethyl)glutathione dehydrogenase / alcohol dehydrogenase: E1B03_13780; acetaldehyde dehydrogenase / alcohol dehydrogenase: adhE (E1B03_14790); alcohol dehydrogenase: yiaY (E1B03_25415).

This pathway is Tyrosine metabolism - Citrobacter arsenatis.
KEGG pathway cars00350
Class: Metabolism > Amino acid metabolism
